Glyoxylate Metabolism in Nissabacter archeti 2134
Subsystem of EMBL GEMs Nissabacter archeti 2134, a genome-scale metabolic model of Nissabacter archeti 2134. It holds 3 reactions and 3 genes.
The model file names no subsystems; reactions are grouped by the subsystem or pathway that their identifiers have in BiGG, VMH, KEGG or MetaCyc, so a group may be only a fragment of its pathway.

- ATP + (R)-Glycerate -> 3-Phospho-D-glycerate + ADP + H+ in the cytosol. Glycerate kinase (EC 2.7.1.31), encoded by WP_072932802.1.
- Glyoxylate + H+ + NADH -> Glycolate + NAD+ in the cytosol. Glycolate dehydrogenase (NAD) (EC 1.1.1.79), encoded by WP_072927785.1 or WP_072931111.1.
- Glyoxylate + H+ + NADPH -> Glycolate + NADP+ in the cytosol. Glycolate dehydrogenase (NADP) (EC 1.1.1.79), encoded by WP_072927785.1 or WP_072931111.1.